Organism: Corynebacterium kutscheri. Proteins placed by automatic annotation (unreviewed entries).

Sub-pathway: nicotinate D-ribonucleotide from nicotinate
Step 1 of 1: nicotinate phosphoribosyltransferase (EC 6.3.4.21). Genes: pncB1 (UL82_03085, A0A0F6QYX1)
  5-phospho-alpha-D-ribose 1-diphosphate + nicotinate + ATP + H2O = nicotinate beta-D-ribonucleotide + ADP + phosphate + diphosphate [RHEA:36163]

Sub-pathway: deamido-NAD(+) from nicotinate D-ribonucleotide
Step 1 of 1: nicotinate-nucleotide adenylyltransferase (EC 2.7.7.18). Genes: nadD (UL82_03490, A0A0F6QZ34)
  nicotinate beta-D-ribonucleotide + ATP + H(+) = deamido-NAD(+) + diphosphate [RHEA:22860]

Sub-pathway: NAD(+) from deamido-NAD(+) (ammonia route)
Step 1 of 1: NAD(+) synthase (EC 6.3.1.5). Genes: nadE (UL82_03020, A0A0F6TCL8)
  deamido-NAD(+) + NH4(+) + ATP = AMP + diphosphate + NAD(+) + H(+) [RHEA:21188]

Pathway: NAD(+) biosynthesis (cofactor biosynthesis) in Corynebacterium kutscheri.
